A KEGG organism pathway
Organism: Labilithrix luteola (Prokaryotes > Bacteria > Myxococcota > Labilithrix)
Projected from a reference pathway through KEGG orthologs, so not all of it need apply to this organism.

## Reaction sequence 1
1) Tetrahydrofolate <=> 5,10-Methylenetetrahydrofolate. 5,10-Methylenetetrahydrofolate + Glycine + H2O <=> Tetrahydrofolate + L-Serine (R00945, EC 2.1.2.1). Catalysed by glycine hydroxymethyltransferase: AKJ09_05921.
2) 5,10-Methylenetetrahydrofolate <=> 5,10-Methenyltetrahydrofolate. 5,10-Methylenetetrahydrofolate + NADP+ <=> 5,10-Methenyltetrahydrofolate + NADPH (R01220, EC 1.5.1.5). Catalysed by methylenetetrahydrofolate dehydrogenase (NADP+) / methenyltetrahydrofolate cyclohydrolase: AKJ09_08646.
3) 5,10-Methenyltetrahydrofolate <=> 10-Formyltetrahydrofolate. 5,10-Methenyltetrahydrofolate + H2O <=> 10-Formyltetrahydrofolate + H+ (R01655, EC 3.5.4.9). Catalysed by methylenetetrahydrofolate dehydrogenase (NADP+) / methenyltetrahydrofolate cyclohydrolase: AKJ09_08646.
4) 10-Formyltetrahydrofolate <=> Tetrahydrofolate. Tetrahydrofolate + Formate + ATP <=> ADP + Orthophosphate + 10-Formyltetrahydrofolate (R00943, EC 6.3.4.3). Catalysed by formate--tetrahydrofolate ligase: AKJ09_02730.

## Further reactions
  5-Methyltetrahydrofolate <=> Tetrahydrofolate. 5-Methyltetrahydrofolate + L-Homocysteine <=> Tetrahydrofolate + L-Methionine (R00946, EC 2.1.1.13). Catalysed by 5-methyltetrahydrofolate--homocysteine methyltransferase: AKJ09_09116, AKJ09_09117; methionine synthase / methylenetetrahydrofolate reductase (NADH): AKJ09_07593.
  Tetrahydrofolate <=> 5,10-Methylenetetrahydrofolate. [Protein]-S8-aminomethyldihydrolipoyllysine + Tetrahydrofolate <=> Dihydrolipoylprotein + 5,10-Methylenetetrahydrofolate + Ammonia (R04125, EC 2.1.2.10). Catalysed by glycine cleavage system T protein (aminomethyltransferase): AKJ09_06129.
  5,10-Methylenetetrahydrofolate <=> Dihydrofolate. dUMP + 5,10-Methylenetetrahydrofolate <=> Dihydrofolate + dTMP (R02101, EC 2.1.1.45). Catalysed by thymidylate synthase: AKJ09_01290.
  Dihydrofolate <=> Tetrahydrofolate. Tetrahydrofolate + NAD+ <=> Dihydrofolate + NADH + H+ (R00936, EC 1.5.1.3). Catalysed by dihydrofolate reductase: AKJ09_01289.
  Dihydrofolate <=> Tetrahydrofolate. Tetrahydrofolate + NADP+ <=> Dihydrofolate + NADPH + H+ (R00939, EC 1.5.1.3). Catalysed by dihydrofolate reductase: AKJ09_01289.
  5,10-Methylenetetrahydrofolate => 5-Methyltetrahydrofolate. 5-Methyltetrahydrofolate + NAD+ <=> 5,10-Methylenetetrahydrofolate + NADH + H+ (R07168, EC 1.5.1.54). Catalysed by methionine synthase / methylenetetrahydrofolate reductase (NADH): AKJ09_07593.
  5,10-Methenyltetrahydrofolate => Folinic acid. Folinic acid <=> 5,10-Methenyltetrahydrofolate + H2O (R02300, EC 2.1.2.10). Catalysed by glycine cleavage system T protein (aminomethyltransferase): AKJ09_06129.
  Folinic acid => 5,10-Methenyltetrahydrofolate. ATP + Folinic acid + H+ <=> ADP + Orthophosphate + 5,10-Methenyltetrahydrofolate (R02301, EC 6.3.3.2). Catalysed by 5-formyltetrahydrofolate cyclo-ligase: AKJ09_01053.
  5,10-Methenyltetrahydrofolate => Tetrahydrofolate. 5'-Phosphoribosylglycinamide + 5,10-Methenyltetrahydrofolate + H2O <=> 5'-Phosphoribosyl-N-formylglycinamide + Tetrahydrofolate (R04326, EC 2.1.2.2). Catalysed by phosphoribosylglycinamide formyltransferase 1: AKJ09_09986.
  10-Formyltetrahydrofolate => Tetrahydrofolate. L-Methionyl-tRNA + 10-Formyltetrahydrofolate <=> Tetrahydrofolate + N-Formylmethionyl-tRNA (R03940, EC 2.1.2.9). Catalysed by methionyl-tRNA formyltransferase: AKJ09_07751.
  10-Formyltetrahydrofolate <=> Tetrahydrofolate. 10-Formyltetrahydrofolate + 5'-Phosphoribosylglycinamide <=> Tetrahydrofolate + 5'-Phosphoribosyl-N-formylglycinamide (R04325, EC 2.1.2.2). Catalysed by phosphoribosylglycinamide formyltransferase 1: AKJ09_09986.
  10-Formyltetrahydrofolate <=> Tetrahydrofolate. 10-Formyltetrahydrofolate + 1-(5'-Phosphoribosyl)-5-amino-4-imidazolecarboxamide <=> Tetrahydrofolate + 1-(5'-Phosphoribosyl)-5-formamido-4-imidazolecarboxamide (R04560, EC 2.1.2.3). Catalysed by phosphoribosylaminoimidazolecarboxamide formyltransferase / IMP cyclohydrolase: AKJ09_09740.
  Folate => Tetrahydrofolate. Tetrahydrofolate + 2 NAD+ <=> Folate + 2 NADH + 2 H+ (R00937, EC 1.5.1.3). Catalysed by dihydrofolate reductase: AKJ09_01289.
  Folate => Tetrahydrofolate. Tetrahydrofolate + 2 NADP+ <=> Folate + 2 NADPH + 2 H+ (R00940, EC 1.5.1.3). Catalysed by dihydrofolate reductase: AKJ09_01289.
  Folate <=> Dihydrofolate. Dihydrofolate + NAD+ <=> Folate + NADH + H+ (R02235, EC 1.5.1.3). Catalysed by dihydrofolate reductase: AKJ09_01289.
  Folate <=> Dihydrofolate. Dihydrofolate + NADP+ <=> Folate + NADPH + H+ (R02236, EC 1.5.1.3). Catalysed by dihydrofolate reductase: AKJ09_01289.

## Compounds on the reference map, across all species
Tetrahydrofolate; 5,10-Methylenetetrahydrofolate; 10-Formyltetrahydrofolate; Dihydrofolate; 5-Methyltetrahydrofolate; 5,10-Methenyltetrahydrofolate; Folate; 5-Formiminotetrahydrofolate; Folinic acid

The pathway described above: One carbon pool by folate - Labilithrix luteola
KEGG pathway llu00670
Class: Metabolism > Metabolism of cofactors and vitamins

## Modules complete in this genome
  Tetrahydrofolate biosynthesis, GTP => THF (M00126)
  C1-unit interconversion, prokaryotes (M00140)
  Cysteine biosynthesis, homocysteine + serine => cysteine (M00338)
  Glycine cleavage system (M00621)

## Related pathways
  Folate biosynthesis
